Leptospira borgpetersenii R28
=============================

Carbohydrate-active enzymes of this genome, by CAZy family (locus or protein name [GenBank protein]).
Taxonomy ID: 174
Lineage: cellular organisms; Bacteria; Pseudomonadati; Spirochaetota; Leptospiria; Leptospirales; Leptospiraceae; Leptospira
Glycoside Hydrolases (GH) in 13 proteins; GlycosylTransferases (GT) in 50 proteins; Carbohydrate Esterases (CE) in 1 proteins; Carbohydrate-Binding Modules (CBM) in 6 proteins

GH3
  GS517_03460 [QHE32744.1]
GH5
  GS517_16465 [QHE35194.1]
GH13
  GS517_10945 [QHE34043.1]
GH18
  GS517_13085 [QHE34406.1]
  GS517_05685 [QHE33131.1]
GH23
  GS517_13450 [QHE34469.1]
  GS517_16625 [QHE35223.1]
  GS517_10585 [QHE33978.1]
GH36
  GS517_11405 [QHE34125.1]
GH42
  GS517_00340 [QHE32204.1]
GH171
  GS517_04675 [QHE32951.1]
  GS517_13110 [QHE34410.1]
GHnc
  GS517_16130 [QHE34924.1]
GT2
  GS517_11650 [QHE34166.1]
  GS517_04875 [QHE32986.1]
  GS517_11305 [QHE34105.1]
  GS517_07395 [QHE33433.1]
  GS517_11035 [QHE34057.1]
  GS517_04410 [QHE32906.1]
  GS517_04530 [QHE35033.1]
  GS517_14155 [QHE34592.1]
  GS517_11675 [QHE34171.1]
  GS517_14165 [QHE34594.1]
  GS517_12800 [QHE34363.1]
  GS517_11960 [QHE34222.1]
  GS517_11690 [QHE34174.1]
  GS517_11785 [QHE34192.1]
  GS517_11645 [QHE34165.1]
  GS517_11685 [QHE34173.1]
  GS517_11100 [QHE34069.1]
  GS517_02590 [QHE32602.1]
  GS517_11640 [QHE34164.1]
GT4
  GS517_11755 [QHE34187.1]
  GS517_07240 [QHE33405.1]
  GS517_05230 [QHE33050.1]
  GS517_11735 [QHE34183.1]
  GS517_01065 [QHE32328.1]
  GS517_05955 [QHE33178.1]
  GS517_01070 [QHE32329.1]
  GS517_15040 [QHE34736.1]
  GS517_01075 [QHE32330.1]
  GS517_17550 [QHE35386.1]
  GS517_16200 [QHE34935.1]
GT9
  GS517_05240 [QHE33052.1]
  GS517_12735 [QHE34352.1]
GT19
  GS517_11420 (LpxB) [QHE34128.1]
GT26
  GS517_04510 [QHE32925.1]
GT28
  GS517_07975 [QHE33533.1]
GT30
  GS517_12990 [QHE34388.1]
GT51
  GS517_01730 [QHE32448.1]
  GS517_01470 [QHE34992.1]
  GS517_10670 [QHE33989.1]
  GS517_15595 [QHE34835.1]
  GS517_15290 [QHE34780.1]
  GS517_05305 (PbpC) [QHE33065.1]
GT89
  GS517_04470 [QHE32918.1]
  GS517_07955 [QHE33529.1]
GT119
  GS517_12455 (RodA) [QHE34307.1]
  GS517_07980 [QHE33534.1]
GT121
  GS517_05235 [QHE33051.1]
  GS517_04870 [QHE32985.1]
GTnc
  GS517_17555 [QHE35387.1]
  GS517_11705 [QHE34177.1]
CE11
  GS517_05925 [QHE33172.1]
CBM50
  GS517_01880 [QHE32475.1]
  GS517_07495 [QHE33447.1]
  GS517_06225 [QHE35055.1]
  GS517_09565 [QHE33810.1]
CBM50+CBM50
  GS517_01740 [QHE32450.1]
CBMnc
  GS517_06580 [QHE33291.1]